Pathway: Tryptophan metabolism - Dickeya fangzhongdai DSM 101947
KEGG pathway dfn00380
Organism: Dickeya fangzhongdai DSM 101947 (Prokaryotes > Bacteria > Enterobacteria > Dickeya)
The steps and any description are KEGG's general ones. This genome's genes are matched to them by orthology.
Class: Metabolism > Amino acid metabolism

[Reactions]
- L-Tryptophan => Indole. L-Tryptophan + H2O <=> Indole + Pyruvate + Ammonia (R00673, EC 4.1.99.1). Catalysed by tryptophanase: tnaA (CVE23_18965).
- 3-Hydroxyanthranilate => Cinnavalininate. 2 3-Hydroxyanthranilate + 4 Oxygen <=> Cinnavalininate + 2 Superoxide + 2 Hydrogen peroxide + 2 H+ (R02670, EC 1.11.1.21, 1.11.1.6). Catalysed by catalase: CVE23_17130; catalase-peroxidase: katG (CVE23_07870).
- Indolepyruvate => Indole-3-acetaldehyde. Indolepyruvate <=> Indole-3-acetaldehyde + CO2 (R01974, EC 4.1.1.74). Catalysed by indolepyruvate decarboxylase: CVE23_07930.
- 3-Indoleacetonitrile => Indole-3-acetate. 3-Indoleacetonitrile + 2 H2O <=> Indole-3-acetate + Ammonia (R03093, EC 3.5.5.1). Catalysed by nitrilase: CVE23_10355.
- 2-Oxoadipate => Glutaryl-CoA. 2-Oxoadipate + CoA + NAD+ <=> Glutaryl-CoA + CO2 + NADH + H+ (R01933, EC 1.2.1.-). Catalysed by dihydrolipoyl dehydrogenase: lpdA (CVE23_18730); 2-oxoglutarate dehydrogenase E2 component (dihydrolipoamide succinyltransferase): CVE23_06875.
- Crotonoyl-CoA => (S)-3-Hydroxybutanoyl-CoA. (S)-3-Hydroxybutanoyl-CoA <=> Crotonoyl-CoA + H2O (R03026, EC 4.2.1.17). Catalysed by 3-hydroxyacyl-CoA dehydrogenase / enoyl-CoA hydratase / 3-hydroxybutyryl-CoA epimerase: CVE23_15005; 3-hydroxyacyl-CoA dehydrogenase / enoyl-CoA hydratase / 3-hydroxybutyryl-CoA epimerase / enoyl-CoA isomerase: CVE23_01060.
- (S)-3-Hydroxybutanoyl-CoA => Acetoacetyl-CoA. (S)-3-Hydroxybutanoyl-CoA + NAD+ <=> Acetoacetyl-CoA + NADH + H+ (R01975, EC 1.1.1.35). Catalysed by 3-hydroxyacyl-CoA dehydrogenase / enoyl-CoA hydratase / 3-hydroxybutyryl-CoA epimerase: CVE23_15005; 3-hydroxyacyl-CoA dehydrogenase / enoyl-CoA hydratase / 3-hydroxybutyryl-CoA epimerase / enoyl-CoA isomerase: CVE23_01060.

[Compounds on the reference map, across all species]
Acetyl-CoA; L-Tryptophan; Anthranilate; 2-Oxoadipate; L-Kynurenine; Indolepyruvate; Acetoacetyl-CoA; Tryptamine; Indole; Glutaryl-CoA; 3-Hydroxyanthranilate; Indole-3-acetaldehyde; 5-Hydroxy-L-tryptophan; Serotonin; Crotonoyl-CoA; Indole-3-acetate; Indole-3-ethanol; N-Acetylserotonin; 7,8-Dihydroxykynurenate; (S)-3-Hydroxybutanoyl-CoA; 7,8-Dihydro-7,8-dihydroxykynurenate; 4-(2-Aminophenyl)-2,4-dioxobutanoate; Melatonin; 4-Hydroxy-2-quinolinecarboxylic acid; 2-Aminophenol; 2-Aminophenoxazin-3-one; N-Acetylisatin; 2-Aminomuconate; N-Acetylindoxyl; Xanthurenic acid; (Indol-3-yl)acetamide; L-Formylkynurenine; 2,3-Dihydroxyindole; Indole-3-acetaldehyde oxime; 3-Indoleacetonitrile; 3-Hydroxy-L-kynurenine; (Indol-3-yl)glycolaldehyde; gamma-Oxalocrotonate; 2-Formylaminobenzaldehyde; Quinolinate; 2-Aminomuconate semialdehyde; 2-Amino-3-carboxymuconate semialdehyde; 5-Hydroxyindoleacetaldehyde; 5-Hydroxyindoleacetate; 3-Hydroxykynurenamine; 4,8-Dihydroxyquinoline; 5-Hydroxykynurenamine; 4,6-Dihydroxyquinoline; Cinnavalininate; 5-(3'-Carboxy-3'-oxopropenyl)-4,6-dihydroxypicolinate; Formyl-N-acetyl-5-methoxykynurenamine; 6-Hydroxymelatonin; 3-Methylindolepyruvate; 4-(2-Amino-3-hydroxyphenyl)-2,4-dioxobutanoate; 5-Hydroxyindolepyruvate; Formyl-5-hydroxykynurenamine; 5-Hydroxy-N-formylkynurenine; 5-Hydroxykynurenine; 4-(2-Amino-5-hydroxyphenyl)-2,4-dioxobutanoate; Formylanthranilate; 5-(2'-Formylethyl)-4,6-dihydroxypicolinate; 5-(2'-Carboxyethyl)-4,6-dihydroxypicolinate; 5-(3'-Carboxy-3'-oxopropyl)-4,6-dihydroxypicolinate; Indoxyl; 5-Methoxytryptamine; 5-Methoxyindoleacetate; 6-Hydroxykynurenate; 8-Methoxykynurenate; 3-Methoxyanthranilate; 5-Hydroxyindoleacetylglycine; 3-Methyldioxyindole; 2-Formaminobenzoylacetate; Glucobrassicin; N-Methylserotonin; N-Methyltryptamine; Skatole; Picolinic acid; Indolylmethylthiohydroximate; Indolylmethyl-desulfoglucosinolate; S-(Indolylmethylthiohydroximoyl)-L-cysteine; N-Hydroxyl-tryptamine; (R)-(Indol-3-yl)lactate; 2-Oxoindole-3-acetate; Didemethylasterriquinone D

[Related pathways]
- Glycolysis / Gluconeogenesis; Benzoate degradation; Phenylalanine, tyrosine and tryptophan biosynthesis; Aminobenzoate degradation; Nicotinate and nicotinamide metabolism
